Organism: Anoxybacillus tengchongensis. Proteins placed by automatic annotation (unreviewed entries).

Sub-pathway: D-glyceraldehyde 3-phosphate and acetaldehyde from 2-deoxy-alpha-D-ribose 1-phosphate
Step 2 of 2: deoxyribose-phosphate aldolase (EC 4.1.2.4). Genes: deoC (HNQ82_001025, A0A7W9YQ11)
  2-deoxy-D-ribose 5-phosphate = D-glyceraldehyde 3-phosphate + acetaldehyde [RHEA:12821]

Pathway: 2-deoxy-D-ribose 1-phosphate degradation (carbohydrate degradation) in Anoxybacillus tengchongensis.
